Aeromonas_bestiarum_S25_bc25_testmultiplegenomes (TheMEMOLab/SalmonMicrobialGenomeAtlas_SMGA): Glycerolipid metabolism
Organism: Aeromonas bestiarum
4 reactions and 8 genes.
The model file names no subsystems; reactions are grouped by the subsystem or pathway that their identifiers have in BiGG, VMH, KEGG or MetaCyc, so a group may be only a fragment of its pathway.

- ATP + Glycerol → H+ + ADP + Glycerol 3-phosphate in the cytosol. ATP glycerol 3 phosphotransferase (EC 2.7.1.30), encoded by Aeromonas_bestiarum_S25_bc25__testmultiplegenomes.RAST.CDS.1783.
- NAD+ + Glycerol ⇌ H+ + NADH + Dihydroxyacetone in the cytosol. glycerol NAD plus 2 oxidoreductase (EC 1.1.1.6), encoded by Aeromonas_bestiarum_S25_bc25__testmultiplegenomes.RAST.CDS.445.
- NAD+ + Glycerol ⇌ H+ + NADH + D-Glyceraldehyde in the cytosol. Glycerol NAD plus oxidoreductase (EC 1.1.1.-, 1.1.1.1, 1.1.1.21), encoded by Aeromonas_bestiarum_S25_bc25__testmultiplegenomes.RAST.CDS.3359 or Aeromonas_bestiarum_S25_bc25__testmultiplegenomes.RAST.CDS.3806 or Aeromonas_bestiarum_S25_bc25__testmultiplegenomes.RAST.CDS.2895.
- H2O + NAD+ + D-Glyceraldehyde → 2 H+ + NADH + glyc_R in the cytosol. D Glyceraldehyde NAD plus oxidoreductase (EC 1.2.1.3), encoded by Aeromonas_bestiarum_S25_bc25__testmultiplegenomes.RAST.CDS.3581 or Aeromonas_bestiarum_S25_bc25__testmultiplegenomes.RAST.CDS.1597 or Aeromonas_bestiarum_S25_bc25__testmultiplegenomes.RAST.CDS.4697.